MapMan bin: Solute transport > carrier-mediated transport > MFS superfamily > phosphate transporter (PHT4)
Species: Oryza alta
Database: MapMan bin assignment (PLAZA 5.0)
Identifier: 24.2.2.7
Parent bin: Solute transport > carrier-mediated transport > MFS superfamily

Genes assigned to this bin (15):
GWHGAZTO006003 GWHGAZTO010779 GWHGAZTO014417 GWHGAZTO035145 GWHGAZTO040088 GWHGAZTO052700 GWHGAZTO052701 GWHGAZTO052827 GWHGAZTO054482 GWHGAZTO058310 GWHGAZTO062914 GWHGAZTO065847 GWHGAZTO084064 GWHGAZTO099087 GWHGAZTO099220
